A KEGG organism pathway
Organism: Mastomys coucha (southern multimammate mouse) (Eukaryotes > Animals > Mammals > Rodents)
Derived from the reference map by orthology, which does not show that the pathway is active here.

Interactions and regulation (reference wiring, genes placed by orthology):
* Cd80/Cd86 activates Cd28 and Ctla4.
* 116074720 [VEGFA] activates Flt1.
* Angpt1 binds Tek.
* 116074277 [MHC2] group (116074277 [MHC2], 116074434 [MHC2], 116074843 [MHC2], 116074939 [MHC2], 116074952 [MHC2], 116074953 [MHC2], 116074954 [MHC2], 116075117 [MHC2], 116075136 [MHC2], 116075170 [MHC2]) activates 116084142 [TRAV]/116084801 [TRAV].
* Itgal/Itgb2/116086631 [ITGB2] binds Icam1.
* Tlr2/Tlr4 indirectly activates Jun/Fos.
* Tnfsf11 activates Tnfrsf11a.

Genes:
* 116081960: cathepsin 7-like [K01365; EC 3.4.22.15]
* 116082097: cathepsin 7-like [K01365; EC 3.4.22.15]
* 116082227: cathepsin L1 [K01365; EC 3.4.22.15]
* Ctsk (116093414): cathepsin K [K01371; EC 3.4.22.38]
* 116072562: interstitial collagenase B-like [K01388; EC 3.4.24.7]
* 116072563: interstitial collagenase A-like [K01388; EC 3.4.24.7]
* 116072442: stromelysin-1 [K01394; EC 3.4.24.17]
* Atp6v1h (116088138): V-type proton ATPase subunit H isoform X1 [K02144]
* Atp6v1a (116085932): V-type proton ATPase catalytic subunit A [K02145; EC 7.1.2.2]
* Atp6v0d1 (116070056): V-type proton ATPase subunit d 1 [K02146]
* Atp6v0d2 (116088998): V-type proton ATPase subunit d 2 [K02146]
* Atp6v1b2 (116069414): V-type proton ATPase subunit B, brain isoform [K02147]
* Atp6v1b1 (116099943): V-type proton ATPase subunit B, kidney isoform [K02147]
* Atp6v1c2 (116080803): V-type proton ATPase subunit C 2 isoform X1 [K02148]
* Atp6v1c1 (116081555): V-type proton ATPase subunit C 1 [K02148]
* Atp6v1d (116080061): V-type proton ATPase subunit D [K02149]
* Atp6v1e2 (116079860): V-type proton ATPase subunit E 2 [K02150]
* Atp6v1e1 (116099516): V-type proton ATPase subunit E 1 [K02150]
* Atp6v1f (116098665): V-type proton ATPase subunit F [K02151]
* Atp6v1g3 (116070370): V-type proton ATPase subunit G 3 [K02152]
* Atp6v1g2 (116074659): V-type proton ATPase subunit G 2 [K02152]
* Atp6v1g1 (116096127): V-type proton ATPase subunit G 1 [K02152]
* Atp6v0e1 (116077943): V-type proton ATPase subunit e 1 isoform X1 [K02153]
* Atp6v0e2 (116098857): V-type proton ATPase subunit e 2 isoform X1 [K02153]
* Atp6v0a2 (116068441): V-type proton ATPase 116 kDa subunit a [K02154]
* Atp6v0a1 (116079228): V-type proton ATPase 116 kDa subunit a isoform X1 [K02154]
* Atp6v0a4 (116098742): V-type proton ATPase 116 kDa subunit a isoform X1 [K02154]
* Tcirg1 (116103300): V-type proton ATPase 116 kDa subunit a isoform X1 [K02154]
* Atp6v0c (116078194): V-type proton ATPase 16 kDa proteolipid subunit [K02155]
* Tnf (116074547): tumor necrosis factor isoform X1 [K03156]
* Ltb (116074585): lymphotoxin-beta [K03157]
* Atp6v0b (116096509): V-type proton ATPase 21 kDa proteolipid subunit isoform X1 [K03661]
* Atp6ap1 (116075967): V-type proton ATPase subunit S1 [K03662]
* Fos (116080518): proto-oncogene c-Fos [K04379]
* Il1a (116090915): interleukin-1 alpha [K04383]
* Jun (116096245): transcription factor AP-1 [K04448]
* Il1b (116090916): interleukin-1 beta [K04519]
* Ifng (116076208): interferon gamma [K04687]
* Flt1 (116068780): vascular endothelial growth factor receptor 1 isoform X1 [K05096; EC 2.7.10.1]
* Tek (116096241): angiopoietin-1 receptor isoform X1 [K05121; EC 2.7.10.1]
* Tnfrsf11a (116097162): tumor necrosis factor receptor superfamily member 11A [K05147]
* Pth (116100861): parathyroid hormone [K05261]
* Il6 (116097436): interleukin-6 [K05405]
* 116077413: C-C motif chemokine 3 [K05408]
* Cd80 (116085901): T-lymphocyte activation antigen CD80 [K05412]
* Cd86 (116085876): T-lymphocyte activation antigen CD86 isoform X1 [K05413]
* Il11 (116101563): interleukin-11 [K05417]
* Il23a (116075994): interleukin-23 subunit alpha isoform X1 [K05426]
* Csf2 (116076945): granulocyte-macrophage colony-stimulating factor [K05427]
* Il15 (116069657): interleukin-15 isoform X1 [K05433]
* 116074720: vascular endothelial growth factor A [K05448]
* Csf1 (116093601): macrophage colony-stimulating factor 1 isoform X1 [K05453]
* Angpt1 (116082804): angiopoietin-1 isoform X1 [K05465]
* Tnfsf11 (116084439): tumor necrosis factor ligand superfamily member 11 isoform X1 [K05473]
* 116079094: tumor necrosis factor ligand superfamily member 13 isoform X1 [K05475]
* Tnfsf13b (116068892): tumor necrosis factor ligand superfamily member 13B isoform X1 [K05476]
* Il18 (116072916): interleukin-18 [K05482]
* Il17a (116089088): interleukin-17A [K05489]
* 116070642: C-X-C motif chemokine 1/2/3 [K05505]
* 116070643: C-X-C motif chemokine 1/2/3 [K05505]
* 116070644: C-X-C motif chemokine 1/2/3 [K05505]
* 116070638: C-X-C motif chemokine 5/6 [K05506]
* Itgal (116103005): integrin alpha-L isoform X1 [K05718]
* Itgb2 (116074875): integrin beta-2 [K06464]
* 116086631: integrin beta-2-like protein [K06464]
* Cd28 (116088494): T-cell-specific surface glycoprotein CD28 [K06470]
* Icam1 (116073076): intercellular adhesion molecule 1 [K06490]
* Ctla4 (116089186): cytotoxic T-lymphocyte protein 4 isoform X1 [K06538]
* 116074277: class II histocompatibility antigen, M alpha chain isoform X1 [K06752]
* 116074434: rano class II histocompatibility antigen, D-1 beta chain-like [K06752]
* 116074843: H-2 class II histocompatibility antigen, I-E beta chain [K06752]
* 116074939: H-2 class II histocompatibility antigen, A-D beta chain [K06752]
* 116074952: HLA class II histocompatibility antigen, DP beta 1 chain-like isoform X1 [K06752]
* 116074953: RLA class II histocompatibility antigen, DP alpha-1 chain isoform X1 [K06752]
* 116074954: HLA class II histocompatibility antigen, DO alpha chain [K06752]
* 116075117: H-2 class II histocompatibility antigen, I-E alpha chain [K06752]
* 116075136: H-2 class II histocompatibility antigen, E-K alpha chain [K06752]
* 116075170: HLA class II histocompatibility antigen, DO beta chain [K06752]
* 116104586: interleukin 8 [K10030]
* Cxcl12 (116099458): stromal cell-derived factor 1 isoform X1 [K10031]
* Tlr2 (116093042): toll-like receptor 2 [K10159]
* Tlr4 (116096145): toll-like receptor 4 [K10160]
* 116084142: T cell receptor alpha chain V region [K10784]
* 116084801: T cell receptor alpha chain V region [K10784]
* Ccl5 (116077650): C-C motif chemokine 5 [K12499]
* Tgfb1 (116101857): transforming growth factor beta-1 proprotein [K13375]
* Tgfb2 (116068447): transforming growth factor beta-2 proprotein [K13376]
* Tgfb3 (116080097): transforming growth factor beta-3 proprotein [K13377]
* Acp5 (116073359): tartrate-resistant acid phosphatase type 5 [K14379; EC 3.1.3.2]
* 116076990: C-C motif chemokine 2 [K14624]
* 116077958: C-C motif chemokine 2 [K14624]
* Ccl20 (116089260): C-C motif chemokine 20 [K14625]

Name of this pathway: Rheumatoid arthritis - Mastomys coucha (southern multimammate mouse)
KEGG pathway mcoc05323
Class: Human Diseases > Immune disease

Rheumatoid arthritis (RA) is a chronic autoimmune joint disease where persistent inflammation affects bone remodeling leading to progressive bone destruction. In RA, abnormal activation of the immune system elevates pro-inflammatory cytokines and chemokines levels, which can promote synovial angiogenesis and leukocyte infiltration. The synovium forms a hyperplastic pannus with infiltrated macrophage-like and fibroblast-like synoviocytes and invades joints by secreting proteinases and inducing osteoclast differentiation.
